Organism: Triticum aestivum
Source: MapMan bin assignment (PLAZA 5.0)

Genes assigned to this bin (2):
- LOC123132362 (DExH-box ATP-dependent RNA helicase DExH11)
- LOC123136414 (DExH-box ATP-dependent RNA helicase DExH11)

MapMan bin: RNA processing > RNA surveillance > exosome complex > associated co-factor activities > SUPERKILLER (SKI) regulation complex > RNA helicase component SKI2
Identifier: 16.4.1.2.6.1
Parent bin: RNA processing > RNA surveillance > exosome complex > associated co-factor activities > SUPERKILLER (SKI) regulation complex
